L-phenylalanine degradation in Amycolatopsis pithecellobii

Class: Amino-acid degradation. Proteins placed by automatic annotation (unreviewed entries).

Sub-pathway: acetoacetate and fumarate from L-phenylalanine
Step 4 of 6: homogentisate 1,2-dioxygenase (EC 1.13.11.5). Genes: hmgA (GKO32_24295, A0A6N7YYW8)
  homogentisate + O2 = 4-maleylacetoacetate + H(+) [RHEA:15449]
